Methane metabolism in uncultured Gardnerella sp.
Subsystem of 293424.4 (emmamglass/bacterialvaginosis_interactions), a genome-scale metabolic model of uncultured Gardnerella sp.. It holds 3 reactions and 3 genes.
The model file names no subsystems; reactions are grouped by the subsystem or pathway that their identifiers have in BiGG, VMH, KEGG or MetaCyc, so a group may be only a fragment of its pathway.
Identifiers like gvg:HMPREF0421_20056 are KEGG genes, often of other species, which seem to stand in for this genome's matching genes.

1. Fructose-Bisphosphate Aldolase, Putative (rxn31335_c), EC 4.1.2.13
   Glyceraldehyde3-phosphate + Glycerone-phosphate <=> D-fructose-1,6-bisphosphate  (cytosol)
   Genes: gvg:HMPREF0421_20056

2. 5,10-methylenetetrahydromethanopterin:glycine hydroxymethyltransferase (rxn15964_c), EC 2.1.2.-, 2.1.2.1
   H4MPT + L-Serine <=> 5,10-Methylenetetrahydromethanopterin + H2O + Glycine  (cytosol)
   Genes: emt:CPZ25_004365

3. carbon-monoxide,water:ferredoxin oxidoreductase (rxn33380_c), EC 1.2.7.4
   Reducedferredoxin + CO2 + 3 H+ <=> CO + Oxidizedferredoxin + H2O  (cytosol)
   Genes: cthm:CFE_0172